Drug metabolism in Rhinopithecus bieti (part 3 of 3)
Subsystem of 61621 (GEMsforTrophicLevels), a genome-scale metabolic model of Rhinopithecus bieti. It holds 539 reactions and 42 genes.

- 3-hydroxy S-ibuprofen [cytosol] <-> 3-hydroxy S-ibuprofen [extracellular]. release of S-3-hydroxy-ibuprofen into hepatic vein, no gene assigned. PMID 9515184.
- O2 + 3-hydroxy S-ibuprofen -> H+ + H2O + S-carboxy ibuprofen in the cytosol. oxidation of S-3-hydroxy ibuprofen to S-carboxy ibuprofen (EC 1.14.13.-), encoded by CYP2C9. PMID 9515184, 12296989, 9296349.
- S-carboxy ibuprofen [cytosol] <-> S-carboxy ibuprofen [extracellular]. release of S-carboxy ibuprofen into hepatic vein, no gene assigned. PMID 9515184.
- S-carboxy ibuprofen [cytosol] <-> S-carboxy ibuprofen [endoplasmic reticulum]. CARIBUP Sitr, no gene assigned.
- UDP-glucuronate + S-carboxy ibuprofen -> UDP + S-carboxy ibuprofen glucuronide in the endoplasmic reticulum. glucuronidation of S-carboxy ibuprofen (EC 2.4.1.17), encoded by LOC108520127 or LOC108514800 or LOC108540985. PMID 9515184.
- S-carboxy ibuprofen glucuronide [cytosol] <-> S-carboxy ibuprofen glucuronide [endoplasmic reticulum]. CARIBUPGLU Sitr, no gene assigned.
- taurine + ibuprofen-CoA-S form -> CoA + H+ + taurine conjugate of S-ibuprofen in the cytosol. taurine conjugation of S-ibuprofen, no gene assigned.
- taurine conjugate of S-ibuprofen [cytosol] <-> taurine conjugate of S-ibuprofen [extracellular]. release of taurine conjugate of S-ibuprofen into hepatic vein, no gene assigned. PMID 9515184.
- ibuprofen-R [extracellular] <-> ibuprofen-R [cytosol]. passive diffusion of ibuprofen_R, no gene assigned. PMID 20726987.
- ibuprofen-R [cytosol] <-> ibuprofen-R [endoplasmic reticulum]. IBUP Ritr, no gene assigned.
- H+ + NADPH + O2 + ibuprofen-R -> H2O + NADP+ + 2-hydroxy-R-ibuprofen in the endoplasmic reticulum. oxidation of R-ibuprofen to 2-hydroxy-ibuprofen in heaptocytes (EC 1.14.13.-, 1.14.14.1), encoded by CYP2C9 or CYP2C8. PMID 9296349, 18787056.
- 2-hydroxy-R-ibuprofen [endoplasmic reticulum] <-> 2-hydroxy-R-ibuprofen [cytosol]. 2HIBUP Ritr, no gene assigned.
- 2-hydroxy-R-ibuprofen [cytosol] <-> 2-hydroxy-R-ibuprofen [extracellular]. release of R-2-hydroxy-ibuprofen into hepatic vein, no gene assigned. PMID 9515184.
- H+ + NADPH + O2 + ibuprofen-R -> H2O + NADP+ + 3-hydroxy R-ibuprofen in the endoplasmic reticulum. oxidation of R-ibuprofen to 3-hydroxy-ibuprofen in heaptocytes (EC 1.14.13.-, 1.14.14.1), encoded by CYP2C9 or CYP2C8. PMID 9296349, 18787056.
- 3-hydroxy R-ibuprofen [endoplasmic reticulum] <-> 3-hydroxy R-ibuprofen [cytosol]. 3HIBUP Ritr, no gene assigned.
- 3-hydroxy R-ibuprofen [cytosol] <-> 3-hydroxy R-ibuprofen [extracellular]. release of R-3-hydroxy-ibuprofen into hepatic vein, no gene assigned. PMID 9515184.
- O2 + 3-hydroxy R-ibuprofen -> H+ + H2O + R-carboxy ibuprofen in the cytosol. oxidation of R-3-hydroxy ibuprofen to R-carboxy ibuprofen (EC 1.14.13.-), encoded by CYP2C9. PMID 9515184, 12296989, 9296349.
- R-carboxy ibuprofen [cytosol] <-> R-carboxy ibuprofen [extracellular]. release of R-carboxy ibuprofen into hepatic vein, no gene assigned. PMID 9515184.
- Losartan-N1-glucuronide [cytosol] <-> Losartan-N1-glucuronide [extracellular]. efflux of Losartan-N1-glucuronide into hepatic vein, no gene assigned. PMID 9918907, 16029066, 9518174, 1352222.
- Losartan-M1 [cytosol] <-> Losartan-M1 [extracellular]. efflux of Losartan-M1 into hepatic vein, no gene assigned. PMID 9918907, 16029066, 9518174, 1352222.
- Losartan-M2 [cytosol] <-> Losartan-M2 [extracellular]. efflux of Losartan-M2 into hepatic vein, no gene assigned. PMID 9918907, 16029066, 9518174, 1352222.
- Losartan-M4 (glucuronide derivative) [cytosol] <-> Losartan-M4 (glucuronide derivative) [extracellular]. efflux of Losartan-M4 (glucuronide derivative) into hepatic vein, no gene assigned. PMID 9918907, 16029066, 9518174, 1352222.
- Losartan-M5 [cytosol] <-> Losartan-M5 [extracellular]. efflux of Losartan-M5 into hepatic vein, no gene assigned. PMID 9918907, 16029066, 9518174, 1352222.
- lovastatin lactone form [extracellular] <-> lovastatin lactone form [cytosol]. uptake of lovastatin by enterocytes, no gene assigned. PMID 16714062.
- H2O + lovastatin lactone form -> H+ + lovastatin-hydroxyacid form in the cytosol. conversion of pro-durg lovastatin to active hydroxyacid form in hepatocytes (EC 3.1.1.2), encoded by PON3. PMID 9929499, 15772423, 1929403.
- ATP + lovastatin-hydroxyacid form -> AMP + PPi + lovastatin lactone form in the cytosol. reconversion of open acid form to lactone form of lovastatin, no gene assigned. PMID 11560866, 7905377, 11950779.
- lovastatin lactone form [cytosol] <-> lovastatin lactone form [endoplasmic reticulum]. LVSTitr, no gene assigned.
- H+ + NADPH + O2 + lovastatin lactone form -> H2O + NADP+ + 3''-hydroxy-lovastatin lactone form in the endoplasmic reticulum. oxidation of lovastatin to 3-hydroxy-lovastatin in hepatocytes (EC 1.14.13.-, 1.14.14.1), encoded by ENSRBIG00000037822 or CYP2C8. PMID 1929403, 15998357, 11029845.
- 3''-hydroxy-lovastatin lactone form [endoplasmic reticulum] <-> 3''-hydroxy-lovastatin lactone form [cytosol]. 3HLVSTitr, no gene assigned.
- H2O + 3''-hydroxy-lovastatin lactone form -> H+ + 3''-hydroxy-lovastatin acid form in the cytosol. conversion of 3-hydroxy-lovastatin lactone to acid form (EC 3.1.1.2), encoded by PON3. PMID 1929403.
- ATP [cytosol] + H2O [cytosol] + 3''-hydroxy-lovastatin acid form [cytosol] -> ADP [cytosol] + H+ [cytosol] + Pi [cytosol] + 3''-hydroxy-lovastatin acid form [extracellular]. release of 3-hydroxy-lovastatin acid form into bile, no gene assigned. PMID 1929403.
- H+ + NADPH + O2 + lovastatin lactone form -> H2O + NADP+ + 6'-beta-hydroxy-lovastatin lactone form in the endoplasmic reticulum. oxidation of lovastatin to 6-beta-hydroxy-lovastatin in hepatocytes (EC 1.14.13.-, 1.14.14.1), encoded by ENSRBIG00000037822 or CYP2C8. PMID 1929403, 15998357, 11029845.
- H+ + NADPH + O2 + lovastatin lactone form -> 2 H2O + NADP+ + 6'-exomethylene-lovastatin lactone form in the endoplasmic reticulum. oxidation of lovastatin to 6-exomethylene-lovastatin in hepatocytes (EC 1.14.13.-, 1.14.14.1), encoded by ENSRBIG00000037822 or CYP2C8. PMID 1929403, 15998357, 11029845.
- lovastatin-hydroxyacid form [cytosol] <-> lovastatin-hydroxyacid form [endoplasmic reticulum]. LVSTACIDitr, no gene assigned.
- H+ + NADPH + O2 + lovastatin-hydroxyacid form -> H2O + NADP+ + 6'-beta-hydroxy-lovastatin-acid form in the endoplasmic reticulum. hydroxylation of lovastatin-hydroxyacid form to 6-beta-hydroxy-lovastatin-acid form (EC 1.14.13.-, 1.14.14.1), encoded by ENSRBIG00000037822 or CYP2C8. PMID 15998357.
- H+ + NADPH + O2 + lovastatin-hydroxyacid form -> 2 H2O + NADP+ + 6'-exomethylene-lovastatin-acid form in the endoplasmic reticulum. hydroxylation of lovastatin-hydroxyacid form to 6-beta-hydroxy-lovastatin-acid form (EC 1.14.13.-, 1.14.14.1), encoded by ENSRBIG00000037822 or CYP2C8. PMID 15998357.
- Midazolam [extracellular] <-> Midazolam [cytosol]. uptake of midazolam by enterocytes, no gene assigned. PMID 17498391.
- Midazolam [cytosol] <-> Midazolam [endoplasmic reticulum]. MDZitr, no gene assigned.
- H+ + NADPH + O2 + Midazolam -> H2O + NADP+ + 1'-OH-midazolam in the endoplasmic reticulum. oxidation of midazolam to 1-OH-midazolam in hepatocytes (EC 1.14.13.-, 1.14.14.1), encoded by ENSRBIG00000037822. PMID 8689807, 3196361, 8185679, 18256203, 17635335.
- H+ + NADPH + O2 + 1'-OH-midazolam -> H2O + NADP+ + 1,4-Dihydroxy-midazolam in the endoplasmic reticulum. oxidation of 1-OH-midazolam to 1,4-Dihydroxy-midazolam in hepatocytes (EC 1.14.13.-, 1.14.14.1), encoded by ENSRBIG00000037822. PMID 8689807, 3196361, 8185679, 18256203, 17635335.
- 1,4-Dihydroxy-midazolam [endoplasmic reticulum] <-> 1,4-Dihydroxy-midazolam [cytosol]. 14HMDZitr, no gene assigned.
- 1,4-Dihydroxy-midazolam [cytosol] <-> 1,4-Dihydroxy-midazolam [extracellular]. efflux of 1,4-Dihydroxy-midazolam into hepatic vein, no gene assigned. PMID 18256203, 7199324.
- UDP-glucuronate + 1'-OH-midazolam -> H+ + UDP + 1'-OH-midazolam-glucuronide in the endoplasmic reticulum. glucuronidation of 1-OH-midazolam in enterocytes, encoded by LOC108536929 or LOC108520127 or LOC108514800 or LOC108540985. PMID 17998299.
- 1'-OH-midazolam [endoplasmic reticulum] <-> 1'-OH-midazolam [cytosol]. 1OHMDZitr, no gene assigned.
- 1'-OH-midazolam [cytosol] <-> 1'-OH-midazolam [extracellular]. efflux of 1-OH-midazolam into portal blood, no gene assigned. PMID 17498391.
- H+ + NADPH + O2 + Midazolam -> H2O + NADP+ + 4-OH-midazolam in the endoplasmic reticulum. oxidation of midazolam to 4-OH-midazolam in hepatocytes (EC 1.14.13.-, 1.14.14.1), encoded by ENSRBIG00000037822. PMID 8689807, 3196361, 8185679, 18256203, 17635335.
- H+ + NADPH + O2 + 4-OH-midazolam -> H2O + NADP+ + 1,4-Dihydroxy-midazolam in the endoplasmic reticulum. oxidation of 4-OH-midazolam to 1,4-Dihydroxy-midazolam in hepatocytes (EC 1.14.13.-, 1.14.14.1), encoded by ENSRBIG00000037822. PMID 8689807, 3196361, 8185679, 18256203, 17635335.
- UDP-glucuronate + 4-OH-midazolam -> H+ + UDP + 4-OH-midazolam-glucuronide in the endoplasmic reticulum. glucuronidation of 4-OH-midazolam in enterocytes, encoded by LOC108536929 or LOC108520127 or LOC108514800 or LOC108540985. PMID 8689807, 3196361, 8185679, 18256203, 17998299.
- 4-OH-midazolam-glucuronide [endoplasmic reticulum] <-> 4-OH-midazolam-glucuronide [cytosol]. 4HMDGLUCitr, no gene assigned.
- 4-OH-midazolam-glucuronide [cytosol] <-> 4-OH-midazolam-glucuronide [extracellular]. efflux of 4-OH-midazolam-glucuronide into hepatic vein, no gene assigned. PMID 18256203, 7199324.
- 4-OH-midazolam [endoplasmic reticulum] <-> 4-OH-midazolam [cytosol]. 4OHMDZitr, no gene assigned.
- 4-OH-midazolam [cytosol] <-> 4-OH-midazolam [extracellular]. efflux of 4-OH-midazolam into hepatic vein, no gene assigned. PMID 18256203, 7199324.
- UDP-glucuronate + Midazolam -> UDP + Midazolam-glucuronide in the endoplasmic reticulum. MDZGLChr, no gene assigned.
- Midazolam-glucuronide [endoplasmic reticulum] <-> Midazolam-glucuronide [cytosol]. MDZGLCitr, no gene assigned.
- Midazolam-glucuronide [cytosol] <-> Midazolam-glucuronide [extracellular]. efflux of midazolam-glucuronide into hepatic vein, no gene assigned. PMID 18256203, 7199324.
- NADP+ + nifedipine -> H+ + NADPH + Nitropyridine metabolite of nifedipine in the cytosol. oxidation of nifepine to nitropyridine metabolite in hepatocytes, no gene assigned. PMID 3203042, 12814972, 3609112.
- Nitropyridine metabolite of nifedipine [cytosol] <-> Nitropyridine metabolite of nifedipine [extracellular]. exit of nitropyridine metabolite of nifedipine into portal vein, no gene assigned. PMID 3203042.
- Nitropyridine metabolite of nifedipine [cytosol] <-> Nitropyridine metabolite of nifedipine [endoplasmic reticulum]. NFDNPYitr, no gene assigned.
- SAH + Nitropyridine metabolite of nifedipine -> SAM + acid metabolite of nifedipine in the endoplasmic reticulum. demethylation of nitropyridine metabolite of nifedipine in hepatocytes, no gene assigned. PMID 3203042, 12814972, 3609112.
- H+ + NADPH + O2 + acid metabolite of nifedipine -> H2O + NADP+ + hydroxy metabolite of nifedipine in the endoplasmic reticulum. oxidation of acid metabolite of nifedipine in hepatocytes (EC 1.14.13.-, 1.14.14.1), encoded by ENSRBIG00000037822. PMID 3203042, 12814972, 3609112.
- hydroxy metabolite of nifedipine [endoplasmic reticulum] <-> hydroxy metabolite of nifedipine [cytosol]. NFDOHitr, no gene assigned.
- H+ + hydroxy metabolite of nifedipine <-> H2O + lactone form of nifedipine in the cytosol. lactonization of hydroxy metabolite of nifedipine in hepatocytes, no gene assigned. PMID 3203042, 12814972, 3609112.
- lactone form of nifedipine [cytosol] <-> lactone form of nifedipine [extracellular]. exit of lactone form of nifedipine into portal vein, no gene assigned. PMID 3203042.
- hydroxy metabolite of nifedipine [cytosol] <-> hydroxy metabolite of nifedipine [extracellular]. exit of hydroxy metabolite of nifedipine into portal vein, no gene assigned. PMID 3203042.
- acid metabolite of nifedipine [endoplasmic reticulum] <-> acid metabolite of nifedipine [cytosol]. NFDACitr, no gene assigned.
- acid metabolite of nifedipine [cytosol] <-> acid metabolite of nifedipine [extracellular]. exit of acid metabolite of nifedipine into portal vein, no gene assigned. PMID 3203042.
- 2 H2O + rosuvastatin-5S-lactone -> 2 H+ + rosuvastatin in the cytosol. conversion of lactone to open acid form of rosuvastatin (EC 3.1.1.81), encoded by PON3. PMID 14693307, 11256847, 22108655, 11950779, 15801541.
- Tacrolimus [extracellular] <-> Tacrolimus [cytosol]. uptake of tacrolimus by enterocytes, no gene assigned. PMID 12676880.
- Tacrolimus [cytosol] <-> Tacrolimus [endoplasmic reticulum]. TACRitr, no gene assigned.
- H+ + NADPH + O2 + Tacrolimus -> H2O + NADP+ + 12-HT or M-VI, 12-hydroxy tacrolimus in the endoplasmic reticulum. oxidation of tacrolimus in hepatocytes (EC 1.14.13.-, 1.14.14.1), encoded by ENSRBIG00000037822. PMID 16501005, 12190331, 7536652, 1382896, 17965516.
- 12-HT or M-VI, 12-hydroxy tacrolimus [endoplasmic reticulum] <-> 12-HT or M-VI, 12-hydroxy tacrolimus [cytosol]. 12HTACRitr, no gene assigned.
- ATP [cytosol] + H2O [cytosol] + 12-HT or M-VI, 12-hydroxy tacrolimus [cytosol] -> ADP [cytosol] + H+ [cytosol] + Pi [cytosol] + 12-HT or M-VI, 12-hydroxy tacrolimus [extracellular]. efflux of 12-hydroxy tacrolimus into intestinal lumen by ABC transporter, no gene assigned. PMID 12190331.
- 12-HT or M-VI, 12-hydroxy tacrolimus [cytosol] <-> 12-HT or M-VI, 12-hydroxy tacrolimus [extracellular]. exit of 12-hydroxy tacrolimus into portal blood, no gene assigned. PMID 12676880, 8732283.
- H+ + SAH + Tacrolimus -> SAM + 13-O-desmethyl tacrolimus, 13-DMT or M-I in the endoplasmic reticulum. demthylation of tacrolimus to 13-O-desmethyl tacrolimus in hepatocytes, no gene assigned. PMID 16501005, 12190331, 7536652, 1382896.
- H+ + SAH + 13-O-desmethyl tacrolimus, 13-DMT or M-I -> SAM + 13,31-O-Didesmethyl-tacrolimus in the endoplasmic reticulum. demethylation of 13-O-desmethyl-tacrolimus to 13,31-O-Didesmethyl-tacrolimus in hepatocytes, no gene assigned. PMID 12190331, 7536652, 17965516.
- 13,31-O-Didesmethyl-tacrolimus [endoplasmic reticulum] <-> 13,31-O-Didesmethyl-tacrolimus [cytosol]. 13HTACRitr, no gene assigned.
- ATP [cytosol] + H2O [cytosol] + 13,31-O-Didesmethyl-tacrolimus [cytosol] -> ADP [cytosol] + H+ [cytosol] + Pi [cytosol] + 13,31-O-Didesmethyl-tacrolimus [extracellular]. efflux of 13,31-O-Didesmethyl-tacrolimus into bile, no gene assigned. PMID 10348790, 17965516, 12190331, 7534100.
- 13,31-O-Didesmethyl-tacrolimus [cytosol] -> 13,31-O-Didesmethyl-tacrolimus [extracellular]. exit of 13,31-O-Didesmethyl-tacrolimus into hepatic vein, no gene assigned. PMID 10348790, 17965516, 12190331, 7534100.
- H+ + SAH + 13-O-desmethyl tacrolimus, 13-DMT or M-I -> SAM + 13,15-O-didesmethyl tacrolimus in the endoplasmic reticulum. demthylation of 13-O-desmethyl tacrolimus to 13,15-O-didesmethyl tacrolimus in hepatocytes, no gene assigned. PMID 16501005, 12190331, 7536652, 1382896.
- 13,15-O-didesmethyl tacrolimus [endoplasmic reticulum] <-> 13,15-O-didesmethyl tacrolimus [cytosol]. 1513TACRitr, no gene assigned.
- ATP [cytosol] + H2O [cytosol] + 13,15-O-didesmethyl tacrolimus [cytosol] -> ADP [cytosol] + H+ [cytosol] + Pi [cytosol] + 13,15-O-didesmethyl tacrolimus [extracellular]. efflux of 13,15-O-didesmethyl tacrolimus into intestinal lumen by ABC transporter, no gene assigned. PMID 12190331.
- 13,15-O-didesmethyl tacrolimus [cytosol] <-> 13,15-O-didesmethyl tacrolimus [extracellular]. exit of 13,15-O-didesmethyl tacrolimus into portal blood, no gene assigned. PMID 12676880, 8732283.
- 13-O-desmethyl tacrolimus, 13-DMT or M-I [endoplasmic reticulum] <-> 13-O-desmethyl tacrolimus, 13-DMT or M-I [cytosol]. 13DMTitr, no gene assigned.
- ATP [cytosol] + H2O [cytosol] + 13-O-desmethyl tacrolimus, 13-DMT or M-I [cytosol] -> ADP [cytosol] + H+ [cytosol] + Pi [cytosol] + 13-O-desmethyl tacrolimus, 13-DMT or M-I [extracellular]. efflux of 13-O-desmethyl tacrolimus into intestinal lumen by ABC transporter, no gene assigned. PMID 12190331.
- 13-O-desmethyl tacrolimus, 13-DMT or M-I [cytosol] <-> 13-O-desmethyl tacrolimus, 13-DMT or M-I [extracellular]. exit of 13-O-desmethyl tacrolimus into portal blood, no gene assigned. PMID 12676880, 8732283.
- H+ + SAH + Tacrolimus -> SAM + 15-DMT or M-III, 15-O-desmethyl tacrolimus in the endoplasmic reticulum. demethylation of tacrolimus to 15-O-desmethyl tacrolimus in hepatocytes, no gene assigned. PMID 16501005, 12190331, 7536652, 1382896.
- H+ + SAH + 15-DMT or M-III, 15-O-desmethyl tacrolimus -> SAM + 13,15-O-didesmethyl tacrolimus in the endoplasmic reticulum. demthylation of 15-O-desmethyl tacrolimus to 13,15-O-didesmethyl tacrolimus in hepatocytes, no gene assigned. PMID 12190331, 7536652, 17965516.
- H+ + SAH + 15-DMT or M-III, 15-O-desmethyl tacrolimus -> SAM + 15,31-O-Didesmethyl-tacrolimus in the endoplasmic reticulum. demethylation of 15-O-desmethyl tacrolimus to 15, 31-O-Didesmethyl-tacrolimus in hepatocytes, no gene assigned. PMID 12190331, 7536652, 17965516.
- 15,31-O-Didesmethyl-tacrolimus [endoplasmic reticulum] <-> 15,31-O-Didesmethyl-tacrolimus [cytosol]. 1531TACRitr, no gene assigned.
- ATP [cytosol] + H2O [cytosol] + 15,31-O-Didesmethyl-tacrolimus [cytosol] -> ADP [cytosol] + H+ [cytosol] + Pi [cytosol] + 15,31-O-Didesmethyl-tacrolimus [extracellular]. efflux of 15, 31-O-Didesmethyl-tacrolimus into bile, no gene assigned. PMID 10348790, 17965516, 12190331, 7534100.
- 15,31-O-Didesmethyl-tacrolimus [cytosol] -> 15,31-O-Didesmethyl-tacrolimus [extracellular]. exit of 15, 31-O-Didesmethyl-tacrolimus into hepatic vein, no gene assigned. PMID 10348790, 17965516, 12190331, 7534100.
- 15-DMT or M-III, 15-O-desmethyl tacrolimus [endoplasmic reticulum] <-> 15-DMT or M-III, 15-O-desmethyl tacrolimus [cytosol]. 15DMTitr, no gene assigned.
- ATP [cytosol] + H2O [cytosol] + 15-DMT or M-III, 15-O-desmethyl tacrolimus [cytosol] -> ADP [cytosol] + H+ [cytosol] + Pi [cytosol] + 15-DMT or M-III, 15-O-desmethyl tacrolimus [extracellular]. efflux of 15-O-desmethyl tacrolimus into intestinal lumen by ABC transporter, no gene assigned. PMID 12190331.
- 15-DMT or M-III, 15-O-desmethyl tacrolimus [cytosol] <-> 15-DMT or M-III, 15-O-desmethyl tacrolimus [extracellular]. exit of 15-O-desmethyl tacrolimus into portal blood, no gene assigned. PMID 12676880, 8732283.
- H+ + SAH + Tacrolimus -> SAM + 31-DMT or M-II, 31-O-desmethyl tacrolimus in the endoplasmic reticulum. demethylation of tacrolimus to 31-O-desmethyl tacrolimus in hepatocytes, no gene assigned. PMID 16501005, 12190331, 7536652, 1382896.
- H+ + SAH + 31-DMT or M-II, 31-O-desmethyl tacrolimus -> SAM + 13,31-O-Didesmethyl-tacrolimus in the endoplasmic reticulum. demethylation of 31-O-desmethyl-tacrolimus to 13,31-O-Didesmethyl-tacrolimus in hepatocytes, no gene assigned. PMID 12190331, 7536652, 17965516.
- H+ + SAH + 31-DMT or M-II, 31-O-desmethyl tacrolimus -> SAM + 15,31-O-Didesmethyl-tacrolimus in the endoplasmic reticulum. demethylation of 31-O-desmethyl tacrolimus to 15, 31-O-Didesmethyl-tacrolimus in hepatocytes, no gene assigned. PMID 12190331, 7536652, 17965516.
- 31-DMT or M-II, 31-O-desmethyl tacrolimus [endoplasmic reticulum] <-> 31-DMT or M-II, 31-O-desmethyl tacrolimus [cytosol]. 31DMTitr, no gene assigned.
- ATP [cytosol] + H2O [cytosol] + 31-DMT or M-II, 31-O-desmethyl tacrolimus [cytosol] -> ADP [cytosol] + H+ [cytosol] + Pi [cytosol] + 31-DMT or M-II, 31-O-desmethyl tacrolimus [extracellular]. efflux of 31-O-desmethyl tacrolimus into intestinal lumen by ABC transporter, no gene assigned. PMID 12190331.
- 31-DMT or M-II, 31-O-desmethyl tacrolimus [cytosol] <-> 31-DMT or M-II, 31-O-desmethyl tacrolimus [extracellular]. exit of 31-O-desmethyl tacrolimus into portal blood, no gene assigned. PMID 12676880, 8732283.
- 3 H+ + O2 + 3 SAH + Tacrolimus -> 3 SAM + 31-O-Desmethyl,19-Hydroxy,37, 39-Epoxy-tacrolimus in the endoplasmic reticulum. formation of epoxy derivative of tacrolimus in hepatocytes, no gene assigned. PMID 12190331, 7536652, 17965516, 16501005.
- 31-O-Desmethyl,19-Hydroxy,37, 39-Epoxy-tacrolimus [cytosol] <-> 31-O-Desmethyl,19-Hydroxy,37, 39-Epoxy-tacrolimus [endoplasmic reticulum]. EPOXTACitr, no gene assigned.
- ATP [cytosol] + H2O [cytosol] + thiomethyl-sulphoxide-acetaminophen-glucuronide [cytosol] -> ADP [cytosol] + H+ [cytosol] + Pi [cytosol] + thiomethyl-sulphoxide-acetaminophen-glucuronide [extracellular]. efflux of thiomethyl-sulphoxide-acetaminophen-glucuronide into hepatic vein, no gene assigned. PMID 1026559, 11215692.
- 3-keto-5,6,-dihydroxy-pravastatin [endoplasmic reticulum] <-> 3-keto-5,6,-dihydroxy-pravastatin [cytosol]. 56DHPVSitr, no gene assigned.
- ATP [cytosol] + H2O [cytosol] + 3-keto-5,6,-dihydroxy-pravastatin [cytosol] -> ADP [cytosol] + H+ [cytosol] + Pi [cytosol] + 3-keto-5,6,-dihydroxy-pravastatin [extracellular]. efflux of 3-keto-5,6,-dihydroxy-pravastatin into bile, encoded by ABCC2 or ABCB11. PMID 16714062, 17177112.
- 3-keto-5,6,-dihydroxy-pravastatin [cytosol] <-> 3-keto-5,6,-dihydroxy-pravastatin [extracellular]. exit of 3-keto-5,6,-dihydroxy-pravastatin into hepatic vein, no gene assigned. PMID 1680649, 11192473, 9804052, 16714062, 18563955.
- 5,6-epoxy-3-alpha-iso-pravastatin [endoplasmic reticulum] <-> 5,6-epoxy-3-alpha-iso-pravastatin [cytosol]. 56EPPVSitr, no gene assigned.
- ATP [cytosol] + H2O [cytosol] + 5,6-epoxy-3-alpha-iso-pravastatin [cytosol] -> ADP [cytosol] + H+ [cytosol] + Pi [cytosol] + 5,6-epoxy-3-alpha-iso-pravastatin [extracellular]. efflux of 5,6-epoxy-3-alpha-iso-pravastatin into bile, encoded by ABCC2 or ABCB11. PMID 16714062, 17177112.
- 5,6-epoxy-3-alpha-iso-pravastatin [cytosol] <-> 5,6-epoxy-3-alpha-iso-pravastatin [extracellular]. exit of 5,6-epoxy-3-alpha-iso-pravastatin into hepatic vein, no gene assigned. PMID 1680649, 11192473, 9804052, 16714062, 18563955.
- 7-hydroxy-3-alpha-iso-pravastatin [endoplasmic reticulum] <-> 7-hydroxy-3-alpha-iso-pravastatin [cytosol]. 7HPVSitr, no gene assigned.
- ATP [cytosol] + H2O [cytosol] + 7-hydroxy-3-alpha-iso-pravastatin [cytosol] -> ADP [cytosol] + H+ [cytosol] + Pi [cytosol] + 7-hydroxy-3-alpha-iso-pravastatin [extracellular]. efflux of 7-hydroxy-3-alpha-iso-pravastatin into bile, encoded by ABCC2 or ABCB11. PMID 16714062, 17177112.
- 7-hydroxy-3-alpha-iso-pravastatin [cytosol] <-> 7-hydroxy-3-alpha-iso-pravastatin [extracellular]. exit of 7-hydroxy-3-alpha-iso-pravastatin into hepatic vein, no gene assigned. PMID 1680649, 11192473, 9804052, 16714062, 18563955.
- Acetaminophen glucuronide [endoplasmic reticulum] <-> Acetaminophen glucuronide [cytosol]. ACMPGLUitr, no gene assigned.
- ATP [cytosol] + H2O [cytosol] + Acetaminophen glucuronide [cytosol] -> ADP [cytosol] + H+ [cytosol] + Pi [cytosol] + Acetaminophen glucuronide [extracellular]. efflux of acetaminophen-glucuronide-conjugate from enterocytes into portal blood, encoded by ABCC3.
- ATP [cytosol] + H2O [cytosol] + Acetaminophen glucuronide [extracellular] -> ADP [cytosol] + H+ [cytosol] + Pi [cytosol] + Acetaminophen glucuronide [cytosol]. uptake of acetaminophen-glucuronide-conjugate by the hepatocytes, encoded by ABCC3.
- desacyl dehydro-pravastatin [endoplasmic reticulum] <-> desacyl dehydro-pravastatin [cytosol]. DSPVSitr, no gene assigned.
- ATP [cytosol] + H2O [cytosol] + desacyl dehydro-pravastatin [cytosol] -> ADP [cytosol] + H+ [cytosol] + Pi [cytosol] + desacyl dehydro-pravastatin [extracellular]. efflux of desacyl dehydro-pravastatin into bile, encoded by ABCC2 or ABCB11. PMID 16714062, 17177112.
- desacyl dehydro-pravastatin [cytosol] <-> desacyl dehydro-pravastatin [extracellular]. exit of desacyl dehydro-pravastatin into hepatic vein, no gene assigned. PMID 1680649, 11192473, 9804052, 16714062, 18563955.
- des-isopropyl-dihydro-fluvastatin-tetranor [cytosol] <-> des-isopropyl-dihydro-fluvastatin-tetranor [endoplasmic reticulum]. FVSTETitr, no gene assigned.
- UDP-glucuronate + des-isopropyl-dihydro-fluvastatin-tetranor -> H+ + UDP + des-isopropyl-dihydro-fluvastatin-tetranor-glucuronide in the endoplasmic reticulum. glucuronidation of des-isopropyl-dihydro-fluvastatin-tetranor, no gene assigned. PMID 8104114.
- des-isopropyl-dihydro-fluvastatin-tetranor-glucuronide [cytosol] <-> des-isopropyl-dihydro-fluvastatin-tetranor-glucuronide [endoplasmic reticulum]. FVSTETGLUitr, no gene assigned.
- glucuronide-conjugate of 3-methoxy-acetaminophen [cytosol] <-> glucuronide-conjugate of 3-methoxy-acetaminophen [endoplasmic reticulum]. GLC3MEACPitr, no gene assigned.
- Losartan-N1-glucuronide [cytosol] <-> Losartan-N1-glucuronide [endoplasmic reticulum]. LSTN1GLUCitr, no gene assigned.
- pitavastatin-M3 [cytosol] <-> pitavastatin-M3 [endoplasmic reticulum]. PTVSTM3itr, no gene assigned.
- H2O2 [endoplasmic reticulum] <-> H2O2 [cytosol]. H2O2itr, no gene assigned.
- H2O + NAD+ + UDP-glucuronate -> CO2 + NADH + udp-ribose in the cytosol. UDPRIBc, no gene assigned.
- PAPS [endoplasmic reticulum] <-> PAPS [cytosol]. PAPSitr, no gene assigned.
- triol metabolite of pravastatin [endoplasmic reticulum] <-> triol metabolite of pravastatin [cytosol]. TRIPVSitr, no gene assigned.
- ATP [cytosol] + H2O [cytosol] + triol metabolite of pravastatin [cytosol] -> ADP [cytosol] + H+ [cytosol] + Pi [cytosol] + triol metabolite of pravastatin [extracellular]. efflux of triol metabolite of pravastatin into bile, encoded by ABCC2 or ABCB11. PMID 16714062, 17177112.
- triol metabolite of pravastatin [cytosol] <-> triol metabolite of pravastatin [extracellular]. exit of triol metabolite of pravastatin into hepatic vein, no gene assigned. PMID 1680649, 11192473, 9804052, 16714062, 18563955.
- ATP [cytosol] + H2O [cytosol] + 4-beta-OH-gliclazide [cytosol] -> ADP [cytosol] + H+ [cytosol] + Pi [cytosol] + 4-beta-OH-gliclazide [extracellular]. excretion of 4-beta-OH-gliclazide into bile, no gene assigned. PMID 1794262.
- 4-beta-OH-gliclazide [cytosol] <-> 4-beta-OH-gliclazide [extracellular]. excretion of 4-beta-OH-gliclazide into hepatic vein, no gene assigned. PMID 8825191.
- H+ + NADPH + O2 + Gliclazide -> H2O + NADP+ + 4-beta-OH-gliclazide in the endoplasmic reticulum. oxidation of gliclazide to 4-beta-OH-gliclazide in hepatocytes, no gene assigned. PMID 18204476, 1794262, 17517049, 8825191, 3984386.
- 4-beta-OH-gliclazide [endoplasmic reticulum] <-> 4-beta-OH-gliclazide [cytosol]. 4BHGLZitr, no gene assigned.
- ATP [cytosol] + H2O [cytosol] + 6-alpha-OH-gliclazide [cytosol] -> ADP [cytosol] + H+ [cytosol] + Pi [cytosol] + 6-alpha-OH-gliclazide [extracellular]. excretion of 6-alpha-OH-gliclazide into bile, no gene assigned. PMID 1794262.
- 6-alpha-OH-gliclazide [cytosol] <-> 6-alpha-OH-gliclazide [extracellular]. excretion of 6-alpha-OH-gliclazide into hepatic vein, no gene assigned. PMID 8825191.
- H+ + NADPH + O2 + Gliclazide -> H2O + NADP+ + 6-alpha-OH-gliclazide in the endoplasmic reticulum. oxidation of gliclazide to 6-alpha-OH-gliclazide in hepatocytes, no gene assigned. PMID 18204476, 1794262, 17517049, 8825191, 3984386.
- 6-alpha-OH-gliclazide [endoplasmic reticulum] <-> 6-alpha-OH-gliclazide [cytosol]. 6AHGLZitr, no gene assigned.
- ATP [cytosol] + H2O [cytosol] + 6-beta-OH-gliclazide [cytosol] -> ADP [cytosol] + H+ [cytosol] + Pi [cytosol] + 6-beta-OH-gliclazide [extracellular]. excretion of 6-beta-OH-gliclazide into bile, no gene assigned. PMID 1794262.
- 6-beta-OH-gliclazide [cytosol] <-> 6-beta-OH-gliclazide [extracellular]. excretion of 6-beta-OH-gliclazide into hepatic vein, no gene assigned. PMID 8825191.
- ATP [cytosol] + H2O [cytosol] + 6-beta-OH-gliclazide-glucuronide [cytosol] -> ADP [cytosol] + H+ [cytosol] + Pi [cytosol] + 6-beta-OH-gliclazide-glucuronide [extracellular]. excretion of 6-beta-OH-gliclazide-glucuronide into bile, no gene assigned. PMID 1794262.
- 6-beta-OH-gliclazide-glucuronide [cytosol] <-> 6-beta-OH-gliclazide-glucuronide [extracellular]. excretion of 6-beta-OH-gliclazide-glucuronide into hepatic vein, no gene assigned. PMID 8825191.
- UDP-glucuronate + 6-beta-OH-gliclazide -> H+ + UDP + 6-beta-OH-gliclazide-glucuronide in the endoplasmic reticulum. glucuronidation of 6-beta-OH-gliclazide-glucuronide in hepatocytes, no gene assigned. PMID 3984386.
- 6-beta-OH-gliclazide-glucuronide [endoplasmic reticulum] <-> 6-beta-OH-gliclazide-glucuronide [cytosol]. 6BHGLZGLCitr, no gene assigned.
- H+ + NADPH + O2 + Gliclazide -> H2O + NADP+ + 6-beta-OH-gliclazide in the endoplasmic reticulum. oxidation of gliclazide to 6-beta-OH-gliclazide in hepatocytes (EC 1.14.13.-, 1.14.14.1), encoded by CYP2C9 or CYP2C8 or CYP2D6 or LOC108543556. PMID 18204476, 1794262, 17517049, 8825191, 3984386.
- 6-beta-OH-gliclazide [endoplasmic reticulum] <-> 6-beta-OH-gliclazide [cytosol]. 6BHGLZitr, no gene assigned.
- ATP [cytosol] + H2O [cytosol] + 7-alpha-OH-gliclazide [cytosol] -> ADP [cytosol] + H+ [cytosol] + Pi [cytosol] + 7-alpha-OH-gliclazide [extracellular]. excretion of 7-alpha-OH-gliclazide into bile, no gene assigned. PMID 1794262.
- 7-alpha-OH-gliclazide [cytosol] <-> 7-alpha-OH-gliclazide [extracellular]. excretion of 7-alpha-OH-gliclazide into hepatic vein, no gene assigned. PMID 8825191.
- H+ + NADPH + O2 + Gliclazide -> H2O + NADP+ + 7-alpha-OH-gliclazide in the endoplasmic reticulum. oxidation of gliclazide to 7-alpha-OH-gliclazide in hepatocytes, no gene assigned. PMID 18204476, 1794262, 17517049, 8825191, 3984386.
- 7-alpha-OH-gliclazide [endoplasmic reticulum] <-> 7-alpha-OH-gliclazide [cytosol]. 7AHGLZitr, no gene assigned.
- ATP [cytosol] + H2O [cytosol] + 7-beta-OH-gliclazide [cytosol] -> ADP [cytosol] + H+ [cytosol] + Pi [cytosol] + 7-beta-OH-gliclazide [extracellular]. excretion of 7-beta-OH-gliclazide into bile, no gene assigned. PMID 1794262.
- 7-beta-OH-gliclazide [cytosol] <-> 7-beta-OH-gliclazide [extracellular]. excretion of 7-beta-OH-gliclazide into hepatic vein, no gene assigned. PMID 8825191.
- ATP [cytosol] + H2O [cytosol] + 7-beta-OH-gliclazide-glucuronide [cytosol] -> ADP [cytosol] + H+ [cytosol] + Pi [cytosol] + 7-beta-OH-gliclazide-glucuronide [extracellular]. excretion of 7-beta-OH-gliclazide-glucuronide into bile, no gene assigned. PMID 1794262.
- 7-beta-OH-gliclazide-glucuronide [cytosol] <-> 7-beta-OH-gliclazide-glucuronide [extracellular]. excretion of 7-beta-OH-gliclazide-glucuronide into hepatic vein, no gene assigned. PMID 8825191.
- UDP-glucuronate + 7-beta-OH-gliclazide -> H+ + UDP + 7-beta-OH-gliclazide-glucuronide in the endoplasmic reticulum. glucuronidation of 7-beta-OH-gliclazide-glucuronide in hepatocytes, no gene assigned. PMID 3984386.
- 7-beta-OH-gliclazide-glucuronide [endoplasmic reticulum] <-> 7-beta-OH-gliclazide-glucuronide [cytosol]. 7BHGLZGLCitr, no gene assigned.
- H+ + NADPH + O2 + Gliclazide -> H2O + NADP+ + 7-beta-OH-gliclazide in the endoplasmic reticulum. oxidation of gliclazide to 7-beta-OH-gliclazide in hepatocytes (EC 1.14.13.-, 1.14.14.1), encoded by CYP2C9 or CYP2C8. PMID 18204476, 1794262, 17517049, 8825191, 3984386.
- 7-beta-OH-gliclazide [endoplasmic reticulum] <-> 7-beta-OH-gliclazide [cytosol]. 7BHGLZitr, no gene assigned.
- acetaminophen-glutathione-conjugate [extracellular] <-> acetaminophen-glutathione-conjugate [cytosol]. uptake of acetaminophen-glutathione-conjugate into the enterocytes, no gene assigned. PMID 533560.
- ATP [cytosol] + H2O [cytosol] + acetaminophen-glutathione-conjugate [cytosol] -> ADP [cytosol] + H+ [cytosol] + Pi [cytosol] + acetaminophen-glutathione-conjugate [extracellular]. efflux of acetaminophen-glutathione-conjugate from enterocytes into portal blood, encoded by ABCC3.
- ATP [cytosol] + H2O [cytosol] + acetaminophen-glutathione-conjugate [extracellular] -> ADP [cytosol] + H+ [cytosol] + Pi [cytosol] + acetaminophen-glutathione-conjugate [cytosol]. uptake of acetaminophen-glutathione-conjugate by the hepatocytes, encoded by ABCC3.
- acetaminophen-glutathione-conjugate [cytosol] <-> acetaminophen-glutathione-conjugate [endoplasmic reticulum]. ACMPGLUTitr, no gene assigned.
- acetaminophen-glutathione-conjugate -> glutamate + cysteine-conjugate-acetaminophen + glycine in the endoplasmic reticulum. ACMPGLUTTRsc, no gene assigned.
- cysteine-conjugate-acetaminophen [endoplasmic reticulum] <-> cysteine-conjugate-acetaminophen [cytosol]. CYSACMPitr, no gene assigned.
- acetyl-CoA + cysteine-conjugate-acetaminophen -> CoA + H+ + acetaminophen-mercapturate-conjugate/N-acetyl-cysteine-acetaminophen in the cytosol. acetylation of cysteine-conjugate-acetaminophen in hepatocytes, no gene assigned. PMID 11215692.
- ATP [cytosol] + H2O [cytosol] + acetaminophen-mercapturate-conjugate/N-acetyl-cysteine-acetaminophen [cytosol] -> ADP [cytosol] + H+ [cytosol] + Pi [cytosol] + acetaminophen-mercapturate-conjugate/N-acetyl-cysteine-acetaminophen [extracellular]. efflux of acetaminophen-mercapturate-conjugate from enterocytes into portal blood, encoded by ABCC3.
- ATP [cytosol] + H2O [cytosol] + acetaminophen-mercapturate-conjugate/N-acetyl-cysteine-acetaminophen [extracellular] -> ADP [cytosol] + H+ [cytosol] + Pi [cytosol] + acetaminophen-mercapturate-conjugate/N-acetyl-cysteine-acetaminophen [cytosol]. uptake of acetaminophen-mercapturate-conjugate by the hepatocytes, encoded by ABCC3.
- ATP [cytosol] + H2O [cytosol] + cysteine-conjugate-acetaminophen [cytosol] -> ADP [cytosol] + H+ [cytosol] + Pi [cytosol] + cysteine-conjugate-acetaminophen [extracellular]. efflux of cysteine-conjugate-acetaminophen into hepatic vein, no gene assigned. PMID 1026559, 11215692.
- glycine [endoplasmic reticulum] <-> glycine [cytosol]. GLYitr, no gene assigned.
- ATP [cytosol] + H2O [cytosol] + carboxy-gliclazide [cytosol] -> ADP [cytosol] + H+ [cytosol] + Pi [cytosol] + carboxy-gliclazide [extracellular]. excretion of carboxy-gliclazide into bile, no gene assigned. PMID 1794262.
- carboxy-gliclazide [cytosol] <-> carboxy-gliclazide [extracellular]. excretion of carboxy-gliclazide into hepatic vein, no gene assigned. PMID 8825191.
- O2 + Methyl-hydroxy-gliclazide -> H+ + H2O + carboxy-gliclazide in the endoplasmic reticulum. oxidation of methyl-hydroxy-gliclazide to carboxy-gliclazide in hepatocytes, no gene assigned. PMID 18204476, 1794262, 17517049, 8825191, 3984386.
- carboxy-gliclazide [endoplasmic reticulum] <-> carboxy-gliclazide [cytosol]. CRGLZitr, no gene assigned.
- ATP [cytosol] + H2O [cytosol] + dehydro-gliclazide [cytosol] -> ADP [cytosol] + H+ [cytosol] + Pi [cytosol] + dehydro-gliclazide [extracellular]. excretion of dehydro-gliclazide into bile, no gene assigned. PMID 1794262.
- dehydro-gliclazide [cytosol] <-> dehydro-gliclazide [extracellular]. excretion of dehydro-gliclazide into hepatic vein, no gene assigned. PMID 8825191.
- NADP+ + Gliclazide -> H+ + NADPH + dehydro-gliclazide in the cytosol. dehydrogenation of gliclazide to dehydro-gliclazide in hepatocytes, no gene assigned. PMID 8825191.
- ATP [cytosol] + H2O [cytosol] + Gliclazide [cytosol] -> ADP [cytosol] + H+ [cytosol] + Pi [cytosol] + Gliclazide [extracellular]. excretion of gliclazide into bile, no gene assigned. PMID 1794262.
- Gliclazide [extracellular] <-> Gliclazide [cytosol]. uptake of gliclazide into enterocytes, no gene assigned. PMID 18844675, 1794262.
- Gliclazide [cytosol] <-> Gliclazide [endoplasmic reticulum]. GLZitr, no gene assigned.
- H+ + NADPH + O2 + Gliclazide -> H2O + NADP+ + Methyl-hydroxy-gliclazide in the endoplasmic reticulum. oxidation of gliclazide to methyl-hydroxy-gliclazide in hepatocytes (EC 1.14.13.-, 1.14.14.1), encoded by CYP2C9. PMID 18204476, 1794262, 17517049, 8825191, 3984386.
- Methyl-hydroxy-gliclazide [endoplasmic reticulum] <-> Methyl-hydroxy-gliclazide [cytosol]. MHGLZitr, no gene assigned.
- ATP [cytosol] + H2O [cytosol] + Methyl-hydroxy-gliclazide [cytosol] -> ADP [cytosol] + H+ [cytosol] + Pi [cytosol] + Methyl-hydroxy-gliclazide [extracellular]. excretion of Methyl-hydroxy-gliclazide into bile, no gene assigned. PMID 1794262.
- Methyl-hydroxy-gliclazide [cytosol] <-> Methyl-hydroxy-gliclazide [extracellular]. excretion of Methyl-hydroxy-gliclazide into hepatic vein, no gene assigned. PMID 8825191.